Biotin biosynthesis in Micromonospora viridifaciens

Class: Cofactor biosynthesis. Proteins placed by automatic annotation (unreviewed entries).

Sub-pathway: 7,8-diaminononanoate from 8-amino-7-oxononanoate (SAM route)
Step 1 of 1: adenosylmethionine--8-amino-7-oxononanoate transaminase (EC 2.6.1.62). Genes: bioA (GA0074695_4919, A0A1C4Z039)
  (8S)-8-amino-7-oxononanoate + S-adenosyl-L-methionine = S-adenosyl-4-methylsulfanyl-2-oxobutanoate + (7R,8S)-7,8-diammoniononanoate [RHEA:16861]

Sub-pathway: biotin from 7,8-diaminononanoate
Step 1 of 2: dethiobiotin synthase (EC 6.3.3.3). Genes: bioD (GA0074695_5319, A0A1C4ZB58)
  (7R,8S)-7,8-diammoniononanoate + CO2 + ATP = (4R,5S)-dethiobiotin + ADP + phosphate + 3 H(+) [RHEA:15805]
Step 2 of 2: biotin synthase (EC 2.8.1.6). Genes: bioB (GA0074695_5321, A0A1C4ZAR8)
  (4R,5S)-dethiobiotin + (sulfur carrier)-SH + 2 reduced [2Fe-2S]-[ferredoxin] + 2 S-adenosyl-L-methionine = (sulfur carrier)-H + biotin + 2 5'-deoxyadenosine + 2 L-methionine + 2 oxidized [2Fe-2S]-[ferredoxin] [RHEA:22060]
